Organism: Rattus norvegicus (translated from human by orthology)
Evidence: text mining, prediction, high-throughput screens or automatic expansion of pathway diagrams; not curated as such by hand

Text-mined or predicted regulation:
- Transcription factors without a cited paper, each regulates transcription of [this gene product]: A0A8I5ZMQ8, E2f4, Egr1, Esr1, Ets1, Hnf4a, Mitf, Tfap2c [PAZAR, DoRothEA confidence D]; Arid2 [ARACNe-GTEx, ReMap, DoRothEA confidence C]; Arid3a, Cebpd, Esr2, Hes1, Snapc4, Thap1, Znf740 [ReMap, DoRothEA confidence D]

Target: Rcor3
Identifier: B5DFE7